A KEGG organism pathway
Organism: Clostridium felsineum DSM 794 (Prokaryotes > Bacteria > Clostridia > Clostridium)
Genes are placed on KEGG's reference pathway by orthology. The organism may not use every step.

[Reactions]
* Hexanoyl-CoA => trans-Hex-2-enoyl-CoA. Hexanoyl-CoA + FAD <=> trans-Hex-2-enoyl-CoA + FADH2 (R04751, EC 1.3.8.1). Catalysed by butyryl-CoA dehydrogenase: bcd_1 (CLFE_013000), bcd_2 (CLFE_013710).
* 3-Oxohexanoyl-CoA <=> Butanoyl-CoA + Acetyl-CoA. Acetyl-CoA + Butanoyl-CoA <=> CoA + 3-Oxohexanoyl-CoA (R01177, EC 2.3.1.9). Catalysed by acetyl-CoA C-acetyltransferase: thlA (CLFE_010380).
* Butanoyl-CoA => Crotonoyl-CoA. Butanoyl-CoA + FAD <=> FADH2 + Crotonoyl-CoA (R01175, EC 1.3.8.1). Catalysed by butyryl-CoA dehydrogenase: bcd_1, bcd_2.
* Acetoacetyl-CoA <=> Acetyl-CoA. 2 Acetyl-CoA <=> CoA + Acetoacetyl-CoA (R00238, EC 2.3.1.9). Catalysed by acetyl-CoA C-acetyltransferase: thlA.
* Hexadecanoic acid <=> Palmitoyl-CoA. ATP + Hexadecanoic acid + CoA <=> AMP + Palmitoyl-CoA + Diphosphate (R01280, EC 6.2.1.3). Catalysed by long-chain-fatty-acid---CoA ligase: menE_2 (CLFE_005510).
* Primary alcohol <=> Aldehyde. Primary alcohol + NAD+ <=> Aldehyde + NADH + H+ (R00623, EC 1.1.1.1). Catalysed by S-(hydroxymethyl)glutathione dehydrogenase / alcohol dehydrogenase: adh_1 (CLFE_004910); acetaldehyde dehydrogenase / alcohol dehydrogenase: adhE_1 (CLFE_022470), adhE_2 (CLFE_046450).
* Oxidized rubredoxin => Reduced rubredoxin. 2 Reduced rubredoxin + NAD+ + H+ <=> 2 Oxidized rubredoxin + NADH (R02000, EC 1.18.1.1). Catalysed by rubredoxin---NAD+ reductase: nroR (CLFE_030830).

The pathway described above: Fatty acid degradation - Clostridium felsineum DSM 794
KEGG pathway cfb00071
Class: Metabolism > Lipid metabolism

[Modules complete in this genome]
* beta-Oxidation, acyl-CoA synthesis (M00086)
